Ascorbate and aldarate metabolism in Paracoccus yeei ATCC BAA 599
Subsystem of AGORA2 Paracoccus yeei ATCC BAA 599, a genome-scale metabolic model of Paracoccus yeei ATCC BAA 599, version 2.01. It holds 3 reactions and 4 genes.
Reactions are grouped by the subsystem they have in other AGORA2 strains.

1. L-Arabinonate hydro-lyase (ARABTH), EC 4.2.1.25
   L-Arabinonate <-> 2-Dehydro-3-deoxy-L-pentonate + H2O  (cytoplasm)
   Genes: g.242186.CDS.2634

2. 2-Dehydro-3-deoxy-L-arabinonate hydro-lyase (2DDPENTHL), EC 4.2.1.43
   2-Dehydro-3-deoxy-L-pentonate -> 2,5-Dioxopentanoate + H2O  (cytoplasm)
   Genes: g.242186.CDS.2624

3. galactarate dehydratase (GALCTD), EC 4.2.1.42
   D-Galactarate -> 5-Dehydro-4-deoxy-D-glucarate + H2O  (cytoplasm)
   Genes: g.242186.CDS.3256 or g.242186.CDS.2086

Genes: g.242186.CDS.2624, g.242186.CDS.2634, g.242186.CDS.3256, g.242186.CDS.2086